MapMan bin: Protein homeostasis > protein quality control > smallHsp holdase chaperone activities > class-C-VII protein
Species: Solanum lycopersicum
Database: MapMan bin assignment (MapMan store resource 539)
Identifier: 19.1.8.7
Parent bin: Protein homeostasis > protein quality control > smallHsp holdase chaperone activities

Genes assigned to this bin (1):
- LOC101254323 (14.7 kDa heat shock protein)
